Thiamine metabolism - Oxynema aestuarii
KEGG pathway oxy00730
Organism: Oxynema aestuarii (Prokaryotes > Bacteria > Cyanobacteriota > Oxynema)
Derived from the reference map by orthology, which does not show that the pathway is active here.
Class: Metabolism > Metabolism of cofactors and vitamins

Thiamine biosynthesis, prokaryotes, AIR (+ DXP/tyrosine) => TMP/TPP (module M00127, partly present)
Step 1: Sulfur-carrier protein => Adenylyl-[sulfur-carrier protein]. Reaction R07459. No gene is listed for this step.
Step 2: Adenylyl-[sulfur-carrier protein] => Thiocarboxy-[sulfur-carrier protein]. Reaction R07461. No gene is listed for this step.
Step 3: New starting compound: L-Tyrosine => Iminoglycine. Reaction R10246. No gene is listed for this step.
Step 4: 1-Deoxy-D-xylulose 5-phosphate + Iminoglycine + Thiocarboxy-[sulfur-carrier protein] => 2-[(2R,5Z)-2-Carboxy-4-methylthiazol-5(2H)-ylidene]ethyl phosphate. 1-Deoxy-D-xylulose 5-phosphate + Iminoglycine + Thiocarboxy-[sulfur-carrier protein] <=> 2-[(2R,5Z)-2-Carboxy-4-methylthiazol-5(2H)-ylidene]ethyl phosphate + Sulfur-carrier protein + 2 H2O (R10247, EC 2.8.1.10). Catalysed by thiazole synthase: thiO (HCG48_18430).
Step 5: 2-[(2R,5Z)-2-Carboxy-4-methylthiazol-5(2H)-ylidene]ethyl phosphate => 2-(2-Carboxy-4-methylthiazol-5-yl)ethyl phosphate. Reaction R09977. No gene is listed for this step.
Step 6: New starting compound: Aminoimidazole ribotide => 4-Amino-2-methyl-5-(phosphooxymethyl)pyrimidine. Aminoimidazole ribotide + S-Adenosyl-L-methionine <=> 4-Amino-2-methyl-5-(phosphooxymethyl)pyrimidine + 5'-Deoxyadenosine + L-Methionine + Formate + CO (R03472, EC 4.1.99.17). Catalysed by phosphomethylpyrimidine synthase: thiC (HCG48_07830).
Step 7: 4-Amino-2-methyl-5-(phosphooxymethyl)pyrimidine => 4-Amino-5-hydroxymethyl-2-methylpyrimidine diphosphate. ATP + 4-Amino-2-methyl-5-(phosphooxymethyl)pyrimidine <=> ADP + 4-Amino-5-hydroxymethyl-2-methylpyrimidine diphosphate (R04509, EC 2.7.4.7). Catalysed by hydroxymethylpyrimidine/phosphomethylpyrimidine kinase: thiD (HCG48_10560).
Step 8: 4-Amino-5-hydroxymethyl-2-methylpyrimidine diphosphate + 2-(2-Carboxy-4-methylthiazol-5-yl)ethyl phosphate => Thiamin monophosphate. 4-Amino-5-hydroxymethyl-2-methylpyrimidine diphosphate + 2-(2-Carboxy-4-methylthiazol-5-yl)ethyl phosphate <=> Thiamin monophosphate + Diphosphate + CO2 (R10712, EC 2.5.1.3). Catalysed by thiamine-phosphate pyrophosphorylase: HCG48_04575.
Step 9: Thiamin monophosphate => Thiamin diphosphate. ATP + Thiamin monophosphate <=> ADP + Thiamin diphosphate (R00617, EC 2.7.4.16). Catalysed by thiamine-monophosphate kinase: HCG48_22260.

Thiamine salvage pathway, HMP/HET => TMP (module M00899, partly present)
Step 1: 5-(2-Hydroxyethyl)-4-methylthiazole => 4-Methyl-5-(2-phosphooxyethyl)thiazole. Reaction R04448. No gene is listed for this step.
Step 2: New starting compound: 4-Amino-5-hydroxymethyl-2-methylpyrimidine => 4-Amino-2-methyl-5-(phosphooxymethyl)pyrimidine. ATP + 4-Amino-5-hydroxymethyl-2-methylpyrimidine <=> ADP + 4-Amino-2-methyl-5-(phosphooxymethyl)pyrimidine (R03471, EC 2.7.1.49). Catalysed by hydroxymethylpyrimidine/phosphomethylpyrimidine kinase: thiD.
Step 3: 4-Amino-2-methyl-5-(phosphooxymethyl)pyrimidine => 4-Amino-5-hydroxymethyl-2-methylpyrimidine diphosphate. Reaction R04509 (thiD), as in step 7 of module M00127.
Step 4: 4-Amino-5-hydroxymethyl-2-methylpyrimidine diphosphate + 4-Methyl-5-(2-phosphooxyethyl)thiazole => Thiamin monophosphate. 4-Amino-5-hydroxymethyl-2-methylpyrimidine diphosphate + 4-Methyl-5-(2-phosphooxyethyl)thiazole <=> Diphosphate + Thiamin monophosphate (R03223, EC 2.5.1.3). Catalysed by thiamine-phosphate pyrophosphorylase: HCG48_04575.

Further reactions
- Thiamin monophosphate => Thiamine. Thiamin monophosphate + H2O <=> Thiamine + Orthophosphate (R02135, EC 3.1.3.1, 3.1.3.100). Catalysed by alkaline phosphatase: HCG48_16395; ribosome biogenesis GTPase / thiamine phosphate phosphatase: rsgA (HCG48_04785), rsgA (HCG48_10555).
- Thiamin diphosphate => Thiamin monophosphate. Thiamin diphosphate + H2O <=> Thiamin monophosphate + Orthophosphate (R00615, EC 3.6.1.-). Catalysed by ribosome biogenesis GTPase / thiamine phosphate phosphatase: rsgA.
- Thiamin diphosphate => Thiamin triphosphate. Thiamin diphosphate + ADP <=> Thiamin triphosphate + AMP (R11319, EC 2.7.4.3). Catalysed by adenylate kinase: HCG48_06005, HCG48_17825.
- Thiamine => 4-Amino-5-hydroxymethyl-2-methylpyrimidine + 5-(2-Hydroxyethyl)-4-methylthiazole. Thiamine + H2O <=> 4-Amino-5-hydroxymethyl-2-methylpyrimidine + 5-(2-Hydroxyethyl)-4-methylthiazole + H+ (R02133, EC 3.5.99.2). Catalysed by thiaminase (transcriptional activator TenA): tenA (HCG48_22550).
- 4-Amino-5-aminomethyl-2-methylpyrimidine => 4-Amino-5-hydroxymethyl-2-methylpyrimidine. 4-Amino-5-aminomethyl-2-methylpyrimidine + H2O <=> 4-Amino-5-hydroxymethyl-2-methylpyrimidine + Ammonia (R09993, EC 3.5.99.2). Catalysed by thiaminase (transcriptional activator TenA): tenA.
- D-Glyceraldehyde 3-phosphate + Pyruvate => 1-Deoxy-D-xylulose 5-phosphate. Pyruvate + D-Glyceraldehyde 3-phosphate <=> 1-Deoxy-D-xylulose 5-phosphate + CO2 (R05636, EC 2.2.1.7). Catalysed by 1-deoxy-D-xylulose-5-phosphate synthase: HCG48_06910.
- [Enzyme]-cysteine + L-Cysteine => [Enzyme]-S-sulfanylcysteine. [Enzyme]-cysteine + L-Cysteine <=> [Enzyme]-S-sulfanylcysteine + L-Alanine (R07460, EC 2.8.1.7). Catalysed by cysteine desulfurase: HCG48_03365, HCG48_10185.
